cyclooxygenase mediated pathway of arachidonic acid metabolism
Chinchilla lanigera, Rat Genome Database Pathway Ontology annotations

The cyclooxygenase pathway is one of the three major routes of arachidonic acid oxygenation.

Identifier: PW:0000461
Parent terms: is a arachidonic acid metabolic pathway
Child terms with annotated genes: prostaglandin metabolic pathway (7)
Evidence codes: ISO sequence orthology

Genes annotated directly (6):
- Anxa1 (annexin A1): ISO PMID:18761105
- Mknk1 (MAPK interacting serine/threonine kinase 1): ISO PMID:18761105
- Pla2g4a (phospholipase A2 group IVA): ISO PMID:18761105
- Ptgs1 (prostaglandin-endoperoxide synthase 1): ISO PMID:22679221
- Ptgs2 (prostaglandin-endoperoxide synthase 2): ISO PMID:22679221
- Vim (vimentin): ISO PMID:18761105

Further genes annotated to more specific terms (7):
- Ptges2 (prostaglandin E synthase 2)
- Prxl2b (peroxiredoxin like 2B)
- Ptges (prostaglandin E synthase)
- Ptges3 (prostaglandin E synthase 3)
- Cbr1 (carbonyl reductase 1)
- Akr1a1 (aldo-keto reductase family 1 member A1)
- Ptgds (prostaglandin D2 synthase)
